L-tyrosine biosynthesis III

Organism: Cicer arietinum ICC4958
Source: Carietinum_icc4958Cyc enzyme list, placed on PMN pathways by enzyme name (computationally predicted pathway/genome database)

Identifier: PWY-6120
Pathway class: L-tyrosine Biosynthesis
Expected taxonomic range: Embryophyta; Fungi; Bacteria
References: PMID 12354106, 4206476, 4379953, 15171683, 2590341

Summary (from the reference record of this pathway):
General Background The three aromatic amino acids, L-tryptophan, L-tyrosine, and L-phenylalanine, derived from the common precursor chorismate, are constituents of proteins, and precursors of many plant secondary metabolites. Two steps are required for conversion of prephenate to L-tyrosine: a dehydrogenation/decarboxylation and a transamination. Two possible routes for this conversion are known. In the route described in tyrosine biosynthesis I the decarboxylation occurs first, resulting in the intermediate 4-hydroxyphenylpyruvate, followed by a transamination to L-tyrosine. In the second route, described here, transamination occurs first, resulting in formation of L-arogenate, which is subsequently decarboxylated to L-tyrosine. While the first route has been confirmed in many microorganisms, including E.coli and yeast, some other bacteria, including cyanobacteria, as well as many plants, employ the arogenate route [PMID 4206476, 3298985]. The two routes have been reported to co-exist in many microorganisms. In addition, the 4-hydroxyphenylpyruvate route cannot be completely ruled out for plants based on these facts: 1) early studies detected prephenate dehydrogenase activity in mung bean shoots [PMID 4379953]. 2) the Arabidopsis arogenate dehydrogenase TyrAAT2 presents a weak prephenate dehydrogenase activity [PMID 12354106], even though the high Km for prephenate and low specific activity of prephenate dehydrogenase reaction indicates the reaction is unlikely physiologically significant. Two types of arogenate dehydrogenase are known, that utilze either NADP+ or NAD+. These two types are described by the pathways tyrosine biosynthesis II and tyrosine biosynthesis III, respectively. About This Pathway The two key reactions in this pathway are catalyzed by the enzymes prephenate aminotransferase and arogenate dehydrogenase, respectively. Arogenate is the branch-point and the immediate precursor for the synthesis of both tyrosine and phenylalanine. Arogenate dehydrogenase is the key enzyme channeling arogenate towards tyrosine synthesis. Its activity is strongly feedback inhibited by tyrosine. The Arabidopsis arogenate dehydrogenase [PMID 12354106], as well as the enzyme from the cyanobacterium Synechocystis sp. PCC 6803 [PMID 15171683], are strictly NADP-dependent (see tyrosine biosynthesis II). The enzymes from maize and the actinobacterium Actinoplanes missouriensis [PMID 2590341] are strictly NAD-dependent.

Steps:
1. chorismate => prephenate (EC 5.4.99.5; CHORISMATEMUT-RXN)
   enzyme: chorismate mutase, encoded by Ca_08382, Ca_09703, Ca_04286, Ca_04337
2. prephenate + L-aspartate <=> L-arogenate + oxaloacetate (EC 2.6.1.78; PREPHENATE-ASP-TRANSAMINE-RXN)
   no enzyme is linked to this step in the database
3. prephenate + L-glutamate <=> L-arogenate + 2-oxoglutarate (EC 2.6.1.79; PREPHENATE-TRANSAMINE-RXN)
   no enzyme is linked to this step in the database
   follows step 1
4. L-arogenate + NAD+ => L-tyrosine + CO2 + NADH (EC 1.3.1.43; CYCLOHEXADIENYL-DEHYDROGENASE-RXN)
   enzyme: arogenate dehydrogenase, encoded by Ca_02119, Ca_10703, Ca_10704
   follows step 2

Genes (7): Ca_08382, Ca_09703, Ca_04286, Ca_04337, Ca_02119, Ca_10703, Ca_10704
